Biosynthesis of unsaturated fatty acids - Providencia huaxiensis
KEGG pathway prq01040
Organism: Providencia huaxiensis (Prokaryotes > Bacteria > Enterobacteria > Providencia)
Genes are placed on KEGG's reference pathway by orthology. The organism may not use every step.
Class: Metabolism > Lipid metabolism

## Reactions
- Palmitoyl-CoA => Hexadecanoic acid. Palmitoyl-CoA + H2O <=> CoA + Hexadecanoic acid (R01274, EC 3.1.2.2, 3.1.2.20, 3.1.2.-). Catalysed by acyl-CoA thioesterase I: tesA (CYG50_21635); acyl-CoA thioesterase II: tesB (CYG50_11800); acyl-CoA thioesterase: yciA (CYG50_04800).
